Organism: Lonicera japonica
Source: MapMan bin assignment (PLAZA 5.0)

Polynucleotide phosphorylase (2):
Lj1A1072T24, Lj7C738T14

Exoribonuclease (2):
Lj2A93G83, Lj3C966G5

Endoribonuclease (1):
Lj4C228G6

Exo-/endoribonuclease (1):
Lj9C477G11

Endoribonuclease (2):
Lju99A11T81 Lj2A1172T39

Exoribonuclease (1):
Lj8C153G9

Endoribonuclease (4):
Lj2A577G25, Lj4C857T4, Lj2A589G33, Lj2A577G26

Endoribonuclease (2):
Lj5A45T77, Lj9A518G85

Endoribonuclease (2):
Lj7C697T10, Lj8A567T31

MapMan bin: RNA processing > organelle machinery > ribonuclease activities
Identifier: 16.11.1
Parent bin: RNA processing > organelle machinery
Child terms with annotated genes: RNA processing > organelle machinery > ribonuclease activities > polynucleotide phosphorylase (PNP) (2); RNA processing > organelle machinery > ribonuclease activities > exoribonuclease (RNase R) (2); RNA processing > organelle machinery > ribonuclease activities > endoribonuclease (RNase E) (1); RNA processing > organelle machinery > ribonuclease activities > exo-/endoribonuclease (RNase J) (1); RNA processing > organelle machinery > ribonuclease activities > endoribonuclease (CSP41) (2); RNA processing > organelle machinery > ribonuclease activities > exoribonuclease (ERIL) (1); RNA processing > organelle machinery > ribonuclease activities > endoribonuclease (MNU) (4); RNA processing > organelle machinery > ribonuclease activities > endoribonuclease (RNC3/4) (2); RNA processing > organelle machinery > ribonuclease activities > endoribonuclease (YbeY) (2)
